Biotin biosynthesis in Pyrococcus abyssi GE5 Orsay

Genome GCF_000195935.2 (Euryarchaeota); 3 of 8 orthologous groups present.

- UbiE, Ubiquinone/menaquinone biosynthesis C-methylase UbiE/MenG (COG2226): PAB_RS01115 (WP_010867330.1, 227 aa), PAB_RS02110 (WP_010867522.1, 205 aa), PAB_RS04775 (WP_010868017.1, 248 aa), PAB_RS04790 (WP_010868020.1, 200 aa), PAB_RS05760 (WP_048146826.1, 308 aa), PAB_RS08070 (WP_010868614.1, 320 aa)
- BioF, 7-keto-8-aminopelargonate synthetase (COG0156; EC 2.3.1.47): PAB_RS09080 (WP_048147155.1, 395 aa)
  6-carboxyhexanoyl-[ACP] + L-alanine + H(+) = (8S)-8-amino-7-oxononanoate + holo-[ACP] + CO2
- BirA2, Biotin-protein ligase (COG0340; EC 6.3.4.15): PAB_RS00810 (WP_010867271.1, 237 aa), PAB_RS00855 (WP_010867280.1, 227 aa)
  biotin + L-lysyl-[protein] + ATP = N(6)-biotinyl-L-lysyl-[protein] + AMP + diphosphate + H(+)
Not found in this genome: CypX (COG2124), BioW (COG1424), BioA (COG0161), BioD (COG0132), BioB (COG0502)
